Organism: Mumia flava. Proteins placed by automatic annotation (unreviewed entries).

Other members. Genes: CLV56_1543 (A0A2M9BH88)

Pathway: L-phenylalanine degradation (amino-acid degradation) in Mumia flava.
